A KEGG organism pathway
Organism: Mycobacterium haemophilum (Prokaryotes > Bacteria > Actinomycetota > Mycobacterium)
Genes are placed on KEGG's reference pathway by orthology. The organism may not use every step.

## Reactions
  1,2-Dichloroethane => 2-Chloroethanol. 1,2-Dichloroethane + H2O <=> 2-Chloroethanol + Hydrochloric acid (R05284, EC 3.8.1.5). Catalysed by haloalkane dehalogenase: B586_09725, B586_11785.
  Chloroacetaldehyde => Chloroacetic acid. Chloroacetaldehyde + NAD+ + H2O <=> Chloroacetic acid + NADH + H+ (R05286, EC 1.2.1.3). Catalysed by aldehyde dehydrogenase (NAD+): B586_01190, B586_01640, B586_05075.
  trans-1,3-Dichloropropene => trans-3-Chloro-2-propene-1-ol. trans-1,3-Dichloropropene + H2O <=> trans-3-Chloro-2-propene-1-ol + Hydrochloric acid (R05367, EC 3.8.1.5). Catalysed by haloalkane dehalogenase: B586_09725, B586_11785.
  trans-3-Chloro-2-propene-1-ol => trans-3-Chloroallyl aldehyde. trans-3-Chloro-2-propene-1-ol + NAD+ <=> trans-3-Chloroallyl aldehyde + NADH + H+ (R05233, EC 1.1.1.1). Catalysed by S-(hydroxymethyl)glutathione dehydrogenase / alcohol dehydrogenase: B586_05040; alcohol dehydrogenase, propanol-preferring: B586_11680.
  trans-3-Chloroallyl aldehyde => trans-3-Chloroacrylic acid. trans-3-Chloroallyl aldehyde + H2O <=> trans-3-Chloroacrylic acid + 2 H+ (R05237, EC 1.2.1.3). Catalysed by aldehyde dehydrogenase (NAD+): B586_01190, B586_01640, B586_05075.
  cis-1,3-Dichloropropene => cis-3-Chloro-2-propene-1-ol. cis-1,3-Dichloropropene + H2O <=> cis-3-Chloro-2-propene-1-ol + Hydrochloric acid (R05368, EC 3.8.1.5). Catalysed by haloalkane dehalogenase: B586_09725, B586_11785.
  cis-3-Chloro-2-propene-1-ol => cis-3-Chloroallyl aldehyde. cis-3-Chloro-2-propene-1-ol + NAD+ <=> cis-3-Chloroallyl aldehyde + NADH + H+ (R05234, EC 1.1.1.1). Catalysed by S-(hydroxymethyl)glutathione dehydrogenase / alcohol dehydrogenase: B586_05040; alcohol dehydrogenase, propanol-preferring: B586_11680.
  cis-3-Chloroallyl aldehyde => cis-3-Chloroacrylic acid. cis-3-Chloroallyl aldehyde + H2O <=> cis-3-Chloroacrylic acid + 2 H+ (R05238, EC 1.2.1.3). Catalysed by aldehyde dehydrogenase (NAD+): B586_01190, B586_01640, B586_05075.

## Compounds on the reference map, across all species
CO2; Acetyl-CoA; Glyoxylate; Formate; Formaldehyde; Acetaldehyde; Glycolate; Oxalate; 3-Oxopropanoate; CO; Ethylene glycol; Acetylene; Dichloromethane; Ethylene; Ethylene oxide; trans-1,3-Dichloropropene; cis-1,3-Dichloropropene; trans-3-Chloro-2-propene-1-ol; cis-3-Chloro-2-propene-1-ol; trans-3-Chloroallyl aldehyde; trans-3-Chloroacrylic acid; cis-3-Chloroacrylic acid; 1,2-Dichloroethane; 2-Chloroethanol; Chloroacetaldehyde; Chloroacetic acid; Tetrachloroethene; Trichloroethene; trans-1,2-Dichloroethene; cis-1,2-Dichloroethene; Vinyl chloride; Trichloroethanol; TCE epoxide; Dichloroacetate; Trichloroacetate; Chloral; cis-3-Chloroallyl aldehyde; 1,1,1-Trichloroethane; 1,1-Dichloroethane; Chloroethane; Chloroethylene oxide; 2-Hydroxyethyl-CoM; 2-Chloro-2-hydroxyethyl-CoM

The pathway described above: Chloroalkane and chloroalkene degradation - Mycobacterium haemophilum
KEGG pathway mhad00625
Class: Metabolism > Xenobiotics biodegradation and metabolism

## Related pathways
  Pyruvate metabolism; Glyoxylate and dicarboxylate metabolism; Methane metabolism
